A KEGG organism pathway
Organism: Candidatus Bipolaricaulis anaerobius (Prokaryotes > Bacteria > Bacteria incertae sedis > Bipolaricaulis)
The steps and any description are KEGG's general ones. This genome's genes are matched to them by orthology.

[Reactions]
D-Glucose 1-phosphate => dTDP-glucose. dTTP + D-Glucose 1-phosphate <=> Diphosphate + dTDP-glucose (R02328, EC 2.7.7.24). Catalysed by glucose-1-phosphate thymidylyltransferase: strD (BARAN1_0612).
D-Mannose 1-phosphate <=> GDP-mannose. GTP + D-Mannose 1-phosphate <=> Diphosphate + GDP-mannose (R00885, EC 2.7.7.13). Catalysed by mannose-1-phosphate guanylyltransferase: manC1 (BARAN1_0625).
N-Acetyl-alpha-D-glucosamine 1-phosphate => UDP-N-acetyl-alpha-D-glucosamine. UTP + N-Acetyl-alpha-D-glucosamine 1-phosphate <=> Diphosphate + UDP-N-acetyl-alpha-D-glucosamine (R00416, EC 2.7.7.23). Catalysed by bifunctional UDP-N-acetylglucosamine pyrophosphorylase / glucosamine-1-phosphate N-acetyltransferase: glmU (BARAN1_0243).

[Other genes on the map]
galE (BARAN1_0613): UDP-glucose 4-epimerase [K01784; EC 5.1.3.2]

This pathway is O-Antigen nucleotide sugar biosynthesis - Candidatus Bipolaricaulis anaerobius.
KEGG pathway bana00541
Class: Metabolism > Glycan biosynthesis and metabolism
